Clusters of the STRING functional association network
Organism: Oryza meridionalis

Spermine catabolic process, and Copper amine oxidase, N3-terminal: A0A0E0BWP7, A0A0E0C102, A0A0E0DIK5, A0A0E0DJX6, A0A0E0E1Q5, A0A0E0EX28
Aromatic-L-amino-acid decarboxylase, and Tyrosine/nicotianamine aminotransferase: A0A0E0CJI8, A0A0E0CJK4, A0A0E0DPS6, A0A0E0DT40, A0A0E0DTR2, A0A0E0EAM8, A0A0E0EHP6, A0A0E0EX55, A0A0E0EXH3, A0A0E0F046
Aromatic-L-amino-acid decarboxylase, and Copper amine oxidase, N2 domain: A0A0E0CJK4, A0A0E0DPS6, A0A0E0DTR2, A0A0E0EAM8, A0A0E0EXH3
Polyamine biosynthetic process, and 1-aminocyclopropane-1-carboxylate oxidase activity: A0A0E0BYI5, A0A0E0CGV8, A0A0E0CLI8, A0A0E0CNA7, A0A0E0CS23, A0A0E0D611, A0A0E0D889, A0A0E0D9Z3, A0A0E0DF36, A0A0E0DHI9, A0A0E0DLS4, A0A0E0DM22, A0A0E0DM23, A0A0E0DN46, A0A0E0DPV1, A0A0E0DVQ5, A0A0E0DW50, A0A0E0DW65, A0A0E0E333, A0A0E0EBZ6, A0A0E0ESE4, A0A0E0EUB7, A0A0E0EUB8, A0A0E0F365, A0A0E0FEK2
1-aminocyclopropane-1-carboxylate oxidase activity, and 1-aminocyclopropane-1-carboxylate metabolic process: A0A0E0BYI5, A0A0E0CGV8, A0A0E0CNA7, A0A0E0CS23, A0A0E0D611, A0A0E0D889, A0A0E0DHI9, A0A0E0DLS4, A0A0E0DM22, A0A0E0DM23, A0A0E0DN46, A0A0E0DPV1, A0A0E0DVQ5, A0A0E0DW50, A0A0E0E333, A0A0E0EUB7, A0A0E0EUB8, A0A0E0F365
Adenosylmethionine decarboxylase, and Aminotransferases, class-I, pyridoxal-phosphate-binding site: A0A0E0CGV8, A0A0E0CNA7, A0A0E0D889, A0A0E0DHI9, A0A0E0DLS4, A0A0E0DN46, A0A0E0DPV1, A0A0E0DVQ5, A0A0E0DW50, A0A0E0EUB7
Adenosylmethionine decarboxylase, and L-aspartate:2-oxoglutarate aminotransferase activity: A0A0E0CGV8, A0A0E0CNA7, A0A0E0DHI9, A0A0E0DLS4, A0A0E0DW50
1-aminocyclopropane-1-carboxylate oxidase activity, and 1-aminocyclopropane-1-carboxylate metabolic process: A0A0E0BYI5, A0A0E0CS23, A0A0E0D611, A0A0E0DM22, A0A0E0E333
Putrescine biosynthetic process from arginine: A0A0E0CLI8, A0A0E0D9Z3, A0A0E0DF36, A0A0E0DW65, A0A0E0EBZ6, A0A0E0FEK2
Purine metabolism, and UMP-CMP kinase: A0A0E0C4M7, A0A0E0C5T1, A0A0E0CGM3, A0A0E0CKI0, A0A0E0CLB6, A0A0E0CM59, A0A0E0CNF0, A0A0E0CNM9, A0A0E0CSR8, A0A0E0CUG7, A0A0E0CUN9, A0A0E0CZX8, A0A0E0D098, A0A0E0D1B7, A0A0E0D3T7, A0A0E0D4F1, A0A0E0D4N8, A0A0E0D6B1, A0A0E0D7P5, A0A0E0D9I6, A0A0E0D9X4, A0A0E0DFU6, A0A0E0DFZ1, A0A0E0DG61, A0A0E0DJD1, A0A0E0DMG6, A0A0E0DMG7, A0A0E0DMG9, A0A0E0DMV7, A0A0E0DNP8, A0A0E0DQA0, A0A0E0DV17, A0A0E0DVA2, A0A0E0DXN2, A0A0E0DYF8, A0A0E0EB85, A0A0E0EBC4, A0A0E0EE94, A0A0E0EE95, A0A0E0EEN1, A0A0E0EGA5, A0A0E0EGM8, A0A0E0EGZ0, A0A0E0EH80, A0A0E0EJZ1, A0A0E0EK97, A0A0E0ELX6, A0A0E0ESE2, A0A0E0ESP5, A0A0E0EYM2, A0A0E0F541, A0A0E0F5E3, A0A0E0F705, A0A0E0F932, A0A0E0F9J2, A0A0E0FAN6, A0A0E0FCL5, A0A0E0FDK7
Purine metabolism: A0A0E0C4M7, A0A0E0CGM3, A0A0E0CKI0, A0A0E0CLB6, A0A0E0CM59, A0A0E0CNF0, A0A0E0CNM9, A0A0E0CSR8, A0A0E0CUG7, A0A0E0CUN9, A0A0E0CZX8, A0A0E0D098, A0A0E0D1B7, A0A0E0D3T7, A0A0E0D4F1, A0A0E0D4N8, A0A0E0D7P5, A0A0E0D9X4, A0A0E0DFU6, A0A0E0DG61, A0A0E0DJD1, A0A0E0DMG6, A0A0E0DMG7, A0A0E0DMG9, A0A0E0DMV7, A0A0E0DNP8, A0A0E0DQA0, A0A0E0DV17, A0A0E0DVA2, A0A0E0DXN2, A0A0E0DYF8, A0A0E0EB85, A0A0E0EBC4, A0A0E0EE94, A0A0E0EE95, A0A0E0EEN1, A0A0E0EGA5, A0A0E0EGM8, A0A0E0EGZ0, A0A0E0EH80, A0A0E0EJZ1, A0A0E0EK97, A0A0E0ELX6, A0A0E0ESE2, A0A0E0ESP5, A0A0E0EYM2, A0A0E0F541, A0A0E0F5E3, A0A0E0F705, A0A0E0F9J2, A0A0E0FAN6, A0A0E0FCL5, A0A0E0FDK7
Mixed, incl. Nucleobase-containing compound kinase activity, and GTP diphosphokinase activity: A0A0E0C4M7, A0A0E0CGM3, A0A0E0CKI0, A0A0E0CLB6, A0A0E0CM59, A0A0E0CNF0, A0A0E0CNM9, A0A0E0CSR8, A0A0E0CUG7, A0A0E0CUN9, A0A0E0D098, A0A0E0D4F1, A0A0E0D4N8, A0A0E0D7P5, A0A0E0D9X4, A0A0E0DFU6, A0A0E0DG61, A0A0E0DJD1, A0A0E0DMG6, A0A0E0DMG7, A0A0E0DMG9, A0A0E0DMV7, A0A0E0DQA0, A0A0E0DV17, A0A0E0DVA2, A0A0E0DXN2, A0A0E0DYF8, A0A0E0EB85, A0A0E0EBC4, A0A0E0EE94, A0A0E0EE95, A0A0E0EEN1, A0A0E0EGM8, A0A0E0EGZ0, A0A0E0EH80, A0A0E0EJZ1, A0A0E0EK97, A0A0E0ESE2, A0A0E0ESP5, A0A0E0EYM2, A0A0E0F541, A0A0E0F705, A0A0E0F9J2, A0A0E0FAN6, A0A0E0FCL5, A0A0E0FDK7
Phosphotransferase activity, phosphate group as acceptor, and GTP diphosphokinase activity: A0A0E0C4M7, A0A0E0CKI0, A0A0E0CM59, A0A0E0CSR8, A0A0E0D098, A0A0E0D9X4, A0A0E0DJD1, A0A0E0DMG6, A0A0E0DMG7, A0A0E0DMG9, A0A0E0DV17, A0A0E0DVA2, A0A0E0DXN2, A0A0E0DYF8, A0A0E0EBC4, A0A0E0EE94, A0A0E0EE95, A0A0E0EEN1, A0A0E0EGM8, A0A0E0EGZ0, A0A0E0EH80, A0A0E0ESP5, A0A0E0F541, A0A0E0F705, A0A0E0F9J2
Calcineurin B-like, and Protein phosphatase 2C: A0A0E0C398, A0A0E0CFR0, A0A0E0CJC2, A0A0E0CQS7, A0A0E0EAL4
Phosphotransferase activity, phosphate group as acceptor, and GTP diphosphokinase activity: A0A0E0C4M7, A0A0E0CM59, A0A0E0D098, A0A0E0D9X4, A0A0E0DJD1, A0A0E0DMG6, A0A0E0DMG7, A0A0E0DMG9, A0A0E0DV17, A0A0E0DVA2, A0A0E0DYF8, A0A0E0EBC4, A0A0E0EE94, A0A0E0EEN1, A0A0E0EGM8, A0A0E0EGZ0, A0A0E0EH80, A0A0E0ESP5, A0A0E0F541, A0A0E0F9J2
Phosphotransferase activity, phosphate group as acceptor, and TPR repeat-containing thioredoxin TTL1-4: A0A0E0C4M7, A0A0E0CM59, A0A0E0D9X4, A0A0E0DV17, A0A0E0DVA2, A0A0E0DYF8, A0A0E0EBC4, A0A0E0EEN1, A0A0E0EGM8, A0A0E0EGZ0, A0A0E0EH80, A0A0E0F541, A0A0E0F9J2
AAA domain, and Nucleoside diphosphate kinase: A0A0E0EBC4, A0A0E0EGZ0, A0A0E0EH80, A0A0E0F541, A0A0E0F9J2
UMP-CMP kinase, and UTP metabolic process: A0A0E0C4M7, A0A0E0D9X4, A0A0E0DVA2, A0A0E0EEN1, A0A0E0EGM8
Purine nucleotide salvage, and Adenylate kinase subfamily: A0A0E0CLB6, A0A0E0CNF0, A0A0E0CNM9, A0A0E0CUN9, A0A0E0D7P5, A0A0E0DFU6, A0A0E0DG61, A0A0E0DMV7, A0A0E0DQA0, A0A0E0EB85, A0A0E0EJZ1, A0A0E0EK97, A0A0E0ESE2, A0A0E0EYM2, A0A0E0FAN6, A0A0E0FCL5, A0A0E0FDK7
Purine nucleotide salvage: A0A0E0CNM9, A0A0E0CUN9, A0A0E0DFU6, A0A0E0DG61, A0A0E0DQA0, A0A0E0FDK7
GMP metabolic process, and dTTP diphosphatase activity: A0A0E0D7P5, A0A0E0DMV7, A0A0E0EB85, A0A0E0EK97, A0A0E0EYM2, A0A0E0FCL5
GTP phosphohydrolase activity: A0A0E0CZX8, A0A0E0D1B7, A0A0E0DNP8, A0A0E0ELX6, A0A0E0F5E3
Mixed, incl. Riboflavin metabolic process, and Nucleoside metabolic process: A0A0E0C585, A0A0E0C6T8, A0A0E0CAD1, A0A0E0CAZ0, A0A0E0CD30, A0A0E0CE53, A0A0E0CKD4, A0A0E0CMA4, A0A0E0CTU6, A0A0E0CU16, A0A0E0CU64, A0A0E0D2B5, A0A0E0D2B6, A0A0E0D4J3, A0A0E0D969, A0A0E0DB63, A0A0E0DDK0, A0A0E0DFQ6, A0A0E0DG67, A0A0E0DGY4, A0A0E0DKC8, A0A0E0DMX5, A0A0E0DNI6, A0A0E0DQE1, A0A0E0DRA2, A0A0E0DSC9, A0A0E0DSH7, A0A0E0DVP8, A0A0E0E239, A0A0E0E4X4, A0A0E0E8Q0, A0A0E0E9K2, A0A0E0EF20, A0A0E0EFK0, A0A0E0EI00, A0A0E0EME0, A0A0E0EN76, A0A0E0ENZ9, A0A0E0EPN4, A0A0E0EYP8, A0A0E0EYY9, A0A0E0F4K1, A0A0E0F4Y4, A0A0E0F5S9, A0A0E0F9K7, A0A0E0FBU4, A0A0E0FC36, A0A0E0FCY6
Mixed, incl. Riboflavin metabolic process, and Nucleoside catabolic process: A0A0E0C585, A0A0E0C6T8, A0A0E0CAZ0, A0A0E0CD30, A0A0E0CE53, A0A0E0CKD4, A0A0E0CMA4, A0A0E0CTU6, A0A0E0CU16, A0A0E0CU64, A0A0E0D2B6, A0A0E0D4J3, A0A0E0D969, A0A0E0DB63, A0A0E0DDK0, A0A0E0DFQ6, A0A0E0DG67, A0A0E0DGY4, A0A0E0DKC8, A0A0E0DQE1, A0A0E0DRA2, A0A0E0DSC9, A0A0E0DSH7, A0A0E0DVP8, A0A0E0E239, A0A0E0E4X4, A0A0E0E8Q0, A0A0E0E9K2, A0A0E0EF20, A0A0E0EFK0, A0A0E0EME0, A0A0E0ENZ9, A0A0E0EPN4, A0A0E0EYP8, A0A0E0EYY9, A0A0E0F4K1, A0A0E0F4Y4, A0A0E0F5S9, A0A0E0F9K7, A0A0E0FBU4, A0A0E0FC36, A0A0E0FCY6
Mixed, incl. Ethylene-responsive protein kinase Le-CTR1, and L-ascorbic acid metabolic process: A0A0E0BYU4, A0A0E0C3B3, A0A0E0DTE9, A0A0E0ER71, A0A0E0EY66
Mixed, incl. Nucleoside catabolic process, and Pyrimidine nucleoside monophosphate metabolic process: A0A0E0C585, A0A0E0C6T8, A0A0E0CAZ0, A0A0E0CE53, A0A0E0CTU6, A0A0E0CU16, A0A0E0D2B6, A0A0E0D4J3, A0A0E0D969, A0A0E0DB63, A0A0E0DDK0, A0A0E0DG67, A0A0E0DQE1, A0A0E0DRA2, A0A0E0DSC9, A0A0E0DVP8, A0A0E0E239, A0A0E0E8Q0, A0A0E0E9K2, A0A0E0EF20, A0A0E0ENZ9, A0A0E0EPN4, A0A0E0EYY9, A0A0E0F4K1, A0A0E0F5S9, A0A0E0F9K7, A0A0E0FBU4, A0A0E0FC36
Mixed, incl. Adenosine deaminase activity, and Pyrimidine nucleoside monophosphate metabolic process: A0A0E0C585, A0A0E0C6T8, A0A0E0CAZ0, A0A0E0CE53, A0A0E0CTU6, A0A0E0CU16, A0A0E0D2B6, A0A0E0D969, A0A0E0DB63, A0A0E0DDK0, A0A0E0DQE1, A0A0E0DSC9, A0A0E0E239, A0A0E0E8Q0, A0A0E0E9K2, A0A0E0EF20, A0A0E0ENZ9, A0A0E0EPN4, A0A0E0F4K1, A0A0E0F5S9, A0A0E0F9K7, A0A0E0FBU4
Deoxyribonucleoside monophosphate metabolic process, and Adenosine deaminase activity: A0A0E0C585, A0A0E0CAZ0, A0A0E0CU16, A0A0E0DB63, A0A0E0DDK0, A0A0E0DQE1, A0A0E0E239, A0A0E0EF20, A0A0E0F5S9, A0A0E0FBU4
Deoxyribose phosphate biosynthetic process, and DNA synthesis: A0A0E0CU16, A0A0E0DQE1, A0A0E0EF20, A0A0E0F5S9, A0A0E0FBU4
CTP salvage, and Uridine nucleosidase activity: A0A0E0C6T8, A0A0E0CE53, A0A0E0E8Q0, A0A0E0ENZ9, A0A0E0F4K1
Mixed, incl. Pam16, and Vacuolar import and degradation protein: A0A0E0D4J3, A0A0E0DG67, A0A0E0DVP8, A0A0E0EYY9, A0A0E0FC36
Riboflavin metabolic process, and HAD-superfamily hydrolase, subfamily IA, REG-2-like: A0A0E0CD30, A0A0E0CKD4, A0A0E0CMA4, A0A0E0CU64, A0A0E0DFQ6, A0A0E0DGY4, A0A0E0DKC8, A0A0E0DSH7, A0A0E0E4X4, A0A0E0EFK0, A0A0E0EME0, A0A0E0EYP8, A0A0E0F4Y4, A0A0E0FCY6
Riboflavin metabolic process: A0A0E0CKD4, A0A0E0CMA4, A0A0E0CU64, A0A0E0DFQ6, A0A0E0DSH7, A0A0E0EME0, A0A0E0FCY6
HAD-superfamily hydrolase, subfamily IA, REG-2-like, and Phosphomannomutase activity: A0A0E0CD30, A0A0E0DKC8, A0A0E0E4X4, A0A0E0EFK0, A0A0E0EYP8
Mixed, incl. pfkB family carbohydrate kinase, and Inosine nucleosidase activity: A0A0E0CAD1, A0A0E0D2B5, A0A0E0DMX5, A0A0E0DNI6, A0A0E0EI00, A0A0E0EN76
Nicotinate and nicotinamide metabolism, and bis(5-adenosyl)-triphosphatase activity: A0A0E0BW17, A0A0E0BX06, A0A0E0BYL3, A0A0E0BZ43, A0A0E0BZG8, A0A0E0C4H5, A0A0E0C9Q6, A0A0E0CCV9, A0A0E0CF96, A0A0E0CJ44, A0A0E0CJ46, A0A0E0CT14, A0A0E0CYP0, A0A0E0D998, A0A0E0DEA5, A0A0E0DEH0, A0A0E0DEI7, A0A0E0DR19, A0A0E0DW41, A0A0E0DWM0, A0A0E0E7V7, A0A0E0EEW4, A0A0E0ER14, A0A0E0ER60, A0A0E0EUP1, A0A0E0EUP8, A0A0E0F207, A0A0E0F209, A0A0E0FA56, A0A0E0FA57, A0A0E0FCC8
Nicotinate and nicotinamide metabolism: A0A0E0BX06, A0A0E0BYL3, A0A0E0BZG8, A0A0E0C4H5, A0A0E0C9Q6, A0A0E0CCV9, A0A0E0CJ44, A0A0E0CJ46, A0A0E0CT14, A0A0E0CYP0, A0A0E0D998, A0A0E0DEA5, A0A0E0DEH0, A0A0E0DEI7, A0A0E0DR19, A0A0E0DW41, A0A0E0DWM0, A0A0E0E7V7, A0A0E0EEW4, A0A0E0ER14, A0A0E0ER60, A0A0E0EUP1, A0A0E0EUP8, A0A0E0FA56, A0A0E0FA57
Nicotinate and nicotinamide metabolism: A0A0E0BX06, A0A0E0BYL3, A0A0E0BZG8, A0A0E0CJ44, A0A0E0CJ46, A0A0E0CYP0, A0A0E0D998, A0A0E0DEA5, A0A0E0DW41, A0A0E0DWM0, A0A0E0EEW4, A0A0E0ER60, A0A0E0EUP1, A0A0E0EUP8, A0A0E0FA56, A0A0E0FA57
Nicotinate phosphoribosyltransferase-like, C-terminal, and Nucleotide diphosphatase activity: A0A0E0BYL3, A0A0E0CYP0, A0A0E0D998, A0A0E0DEA5, A0A0E0DW41, A0A0E0DWM0, A0A0E0EEW4, A0A0E0ER60, A0A0E0EUP1, A0A0E0EUP8
Mixed, incl. Cellular response to carbon dioxide, and U1-like zinc finger: A0A0E0BZX6, A0A0E0D766, A0A0E0E435, A0A0E0E4I4, A0A0E0E4Z2, A0A0E0E5Q3
